EMBL GEMs Paenibacillus borealis DSM 13188: Pyrimidine metabolism
Organism: Paenibacillus borealis DSM 13188
4 reactions and 3 genes.
The model file names no subsystems; reactions are grouped by the subsystem or pathway that their identifiers have in BiGG, VMH, KEGG or MetaCyc, so a group may be only a fragment of its pathway.

1. DCMP deaminase (DCMPDA), EC 3.5.4.12
   DCMP + H+ + H2O <-> DUMP + Ammonium  (cytosol)
   Genes: WP_039300969.1

2. Pyrimidine-nucleoside phosphorylase (cytosine) (PYNP1), EC 2.4.2.2
   Cytosine + Alpha-D-Ribose 1-phosphate -> Cytidine + Phosphate  (cytosol)
   Genes: WP_042215714.1

3. ITP:cytidine 5'-phosphotransferase (ITCY), EC 2.7.1.48
   Cytidine + ITP -> CMP + H+ + IDP  (cytosol)
   Genes: WP_042210074.1

4. Uridine kinase (ITP:Uridine) (URIK3), EC 2.7.1.48
   ITP + Uridine -> H+ + IDP + UMP  (cytosol)
   Genes: WP_042210074.1